One subsystem of 16bestgem Ectocarpus crouaniorum 2c MALE, a genome-scale metabolic model of Ectocarpus crouaniorum: 4 reactions and 15 genes.

1. RXN-16094
   malonyl-CoA + linoleoyl-CoA + H+ → (11Z,14Z)-3-oxoicosadienoyl-CoA + CO2 + CoA  (cytosol)
   Genes: (E_crouaniorum_2c_M_contig19_4795_1) or (E_crouaniorum_2c_M_contig22_6431_1) or (E_crouaniorum_2c_M_contig19_4883_1) or (E_crouaniorum_2c_M_contig14_2680_1) or (E_crouaniorum_2c_M_contig28_8356_1) or (E_crouaniorum_2c_M_contig20_5807_1) or (E_crouaniorum_2c_M_contig51_14606_1) or (E_crouaniorum_2c_M_contig51_14607_1)

2. RXN-16095
   (11Z,14Z)-3-oxoicosadienoyl-CoA + NADPH + H+ → (3R,11Z,14Z)-3-hydroxyicosadienoyl-CoA + NADP+  (cytosol)
   Genes: (E_crouaniorum_2c_M_contig1_357_1) or (E_crouaniorum_2c_M_contig6_15203_1)

3. RXN-16096
   (3R,11Z,14Z)-3-hydroxyicosadienoyl-CoA → (2E,11Z,14Z)-icosatrienoyl-CoA + H2O  (cytosol)
   Genes: (E_crouaniorum_2c_M_contig13_2476_1) or (E_crouaniorum_2c_M_contig4_11849_1) or (E_crouaniorum_2c_M_contig2_5551_1)

4. RXN-16097
   (2E,11Z,14Z)-icosatrienoyl-CoA + NADPH + H+ → (11Z,14Z)-icosadienoyl-CoA + NADP+  (cytosol)
   Genes: (E_crouaniorum_2c_M_contig1_413_1) or (E_crouaniorum_2c_M_contig34_10300_1)

Genes: E_crouaniorum_2c_M_contig19_4795_1, E_crouaniorum_2c_M_contig22_6431_1, E_crouaniorum_2c_M_contig19_4883_1, E_crouaniorum_2c_M_contig14_2680_1, E_crouaniorum_2c_M_contig28_8356_1, E_crouaniorum_2c_M_contig20_5807_1, E_crouaniorum_2c_M_contig51_14606_1, E_crouaniorum_2c_M_contig51_14607_1, E_crouaniorum_2c_M_contig1_357_1, E_crouaniorum_2c_M_contig6_15203_1, E_crouaniorum_2c_M_contig13_2476_1, E_crouaniorum_2c_M_contig4_11849_1, E_crouaniorum_2c_M_contig2_5551_1, E_crouaniorum_2c_M_contig1_413_1, E_crouaniorum_2c_M_contig34_10300_1

Subsystem: arachidonate biosynthesis IV (8-detaturase, lower eukaryotes)